Dimethylallyl diphosphate biosynthesis in Microbacterium radiodurans

Class: Isoprenoid biosynthesis. Proteins placed by automatic annotation (unreviewed entries).

Sub-pathway: dimethylallyl diphosphate from (2E)-4-hydroxy-3-methylbutenyl diphosphate
Step 1 of 1: 4-hydroxy-3-methylbut-2-enyl diphosphate reductase (EC 1.17.7.4). Genes: ispH (F6B42_06370, A0A5J5IUJ5)
  isopentenyl diphosphate + 2 oxidized [2Fe-2S]-[ferredoxin] + H2O = (2E)-4-hydroxy-3-methylbut-2-enyl diphosphate + 2 reduced [2Fe-2S]-[ferredoxin] + 2 H(+) [RHEA:24488]
  dimethylallyl diphosphate + 2 oxidized [2Fe-2S]-[ferredoxin] + H2O = (2E)-4-hydroxy-3-methylbut-2-enyl diphosphate + 2 reduced [2Fe-2S]-[ferredoxin] + 2 H(+) [RHEA:24825]
